Glycoside Hydrolase family GH16_21

CAZy family.
Mechanism: Retaining e
Clan: GH-B
3D Structure Status: β-jelly roll
Catalytic Nucleophile/Base: Glu (experimental)
Catalytic Proton Donor: Glu (experimental)
Note: Subfamilies established in (Viborg et al., 2019) [PMID: 31501245]

Activities (name, then the residues and bonds around the reacting bond, then the reactant):
EC 3.2.1.6: MLG endo-b-1,3/4-glucosidase bDGlcp 1,3/4 bDGlcp 1,3/4 bDGlcp 1,3/4 bDGlcp H2O
EC 3.2.1.21: b-glucosidase [bDGlcp 1,X alcohol H2O
EC 3.2.1.73: MLG endo-b-1,4-glucosidase bDGlcp 1,3/4 bDGlcp 1,4 bDGlcp 1,3/4 bDGlcp H2O
Characterized enzymes:
lichenase B (LicB;CtLic16A;Cthe_0211) (Lic16A), EC 3.2.1.73 - Acetivibrio thermocellus ATCC 27405; GenBank ABN51452.1; UniProt A3DBX3; PDB 3WVJ
endo-β-1,3-1,4-glucanase (LicB;LicMB), EC 3.2.1.73 - Acetivibrio thermocellus ZJL4 / ATCC 27405; GenBank AAO74890.1; UniProt Q84C00
β-1,3-1,4-glucanase, EC 3.2.1.73 - Bacillus altitudinis YC-9 / CGMCC 4314; GenBank AFX61538.1; UniProt K7XFI7
lichenase A (BglA), EC 3.2.1.73 - Bacillus amyloliquefaciens ATCC 15841/BE20/78; GenBank AAA87323.1; UniProt P07980
β-1,3-1,4-glucanase (Bgl), EC 3.2.1.73 - Bacillus amyloliquefaciens ATCC 23350; GenBank AAO43052.1; UniProt Q84F88
β-1,3-1,4-glucanase / lichenase (Bgl; E-LICHN), EC 3.2.1.73 - Bacillus amyloliquefaciens BS5582; GenBank ACC77699.1; UniProt B2MVK2
endo-β-1-3(4)-glucanase (BglA), EC 3.2.1.6 - Bacillus licheniformis; GenBank AAQ67340.1; UniProt Q6UNS4, Q84GK1, Q8GMY0
lichenase / β-1,3-1,4-glucanase (Bg1;LicA), EC 3.2.1.73 - Bacillus licheniformis; GenBank CAA40547.1; UniProt P27051; PDB 1GBG, 3D6E
lichenase A (Bga1), EC 3.2.1.73 - Bacillus sp. (in: firmicutes) N137; GenBank CAA78135.1; UniProt Q45648
β-1,3-1,4-glucanase / lichenase (Bgi), EC 3.2.1.73 - Bacillus sp. A3; GenBank AAN85732.1; UniProt Q6YAT3
β-1,3-1,4-glucanase (Bg1314), EC 3.2.1.73 - Bacillus sp. SJ-10; GenBank AFI57215.1; UniProt I1W007
β-1,3-1,4-glucanase (partial), EC 3.2.1.73 - Bacillus subtilis MA139; GenBank ABV44607.1; UniProt A8CGP1
lichenase (Beg1; E-LICHN), EC 3.2.1.73 - Bacillus subtilis NCIB 8565; GenBank AAB05759.1; UniProt Q45691
β-1,3-1,4-glucanase, EC 3.2.1.73 - Bacillus subtilis SU40; GenBank AEK21297.1; UniProt G0YW23
lichenase (BglS; LicS; Bgl; BSU39070), EC 3.2.1.73 - Bacillus subtilis subsp. subtilis str. 168; GenBank CAA86922.1; UniProt A0A6M3ZHM3, P04957, Q8RMP0; PDB 3O5S
β-1,3-1,4-glucanase (Bgl5-1), EC 3.2.1.73 - Bacillus tequilensis CGX5-1; GenBank AFS68803.1; UniProt K0A689
β-1,3-1,4-glucanase (Gcs2;GCS2), EC 3.2.1.73 - Bacillus velezensis S2; GenBank ALE32755.1; UniProt A0A0M4NIK2
lichenase (BglBB), EC 3.2.1.73 - Brevibacillus brevis ALK36; GenBank AAA22265.1; UniProt P37073
β-1,3-1,4-glucanase (BglR; Rumal_2637), EC 3.2.1.73 - Ruminococcus albus 7 = DSM 20455; GenBank ADU23112.1; UniProt E6UGI9
lichenase (BglS;Ra0505;CUS_6687), EC 3.2.1.6, 3.2.1.73 - Hominimerdicola alba 8; GenBank EGC02853.1; UniProt E9SCT3
β-1,3-1,4-glucanase BglBC1, EC 3.2.1.73 - Niallia circulans ATCC 21367; GenBank AAG53947.1; UniProt Q9APD8
β-1,3-1,4-glucanase / lichenase (Lic16A), EC 3.2.1.73 - Paenibacillus barcinonensis BP-23; GenBank AIU68830.1; UniProt A0A097QQT4
lichenase M (Bgi), EC 3.2.1.73 - Paenibacillus macerans; GenBank CAA39426.1; UniProt P23904, Q846Q0; PDB 1AXK, 1BYH, 1CPM, 1CPN, 1MAC, 1U0A, 2AYH
lichenase (GluB), EC 3.2.1.73 - Paenibacillus polymyxa ATCC 842; GenBank CAA40379.1; UniProt P45797
β-1,3-1,4-glucanase P2 (LicP; GluB), EC 3.2.1.73 - Paenibacillus polymyxa SC2 / WY100; GenBank ABZ80848.1; UniProt B1A0K8, B3F173, B3F176, Q9FDC9
endo-β-1,3(4)-glucanase (Bgl), EC 3.2.1.6 - Paenibacillus sp. f-40; GenBank ABD94065.1; UniProt A0ERJ1
β-1,3-1,4-glucanase (PlicA), EC 3.2.1.73 - Paenibacillus sp. S09; GenBank AGK07610.1; UniProt M9XGK2
β-glucanase (GH9B; GH16A; RUM_05620) (Glc16A), EC 3.2.1.73 - Ruminococcus champanellensis 18P13 = JCM 17042; GenBank CBL16782.1; UniProt D4LAY7
bimodular xylanase D / lichenase (XynD), EC 3.2.1.73 - Ruminococcus flavefaciens 17; GenBank AAB26620.1; UniProt Q53317, Q9S310
endo-β-1,4-glycanase (ExoK;RNGR00010), EC 3.2.1.21 - Sinorhizobium fredii NGR234; GenBank ACP23283.1; UniProt C3KLJ7, Q6W2I0
endo-β-1,3-1,4-glucanase (ExoK; SMb20955; SM_b20955), EC 3.2.1.6 - Sinorhizobium meliloti 1021; GenBank CAC49480.1; UniProt P33693
lichenase / β-1,3-1,4-glucanase (BglS), EC 3.2.1.73 - Streptococcus equinus JB1; GenBank CAB07443.1; UniProt O07856
β-1,3-1,4-glucanase (BglM2), EC 3.2.1.73 - Neocallimastix patriciarum J11; GenBank AFK92913.1; UniProt I3W8N0
β-1,3-1,4-glucanase (BglA13), EC 3.2.1.73 - Neocallimastix patriciarum J11; GenBank AFK92915.1; UniProt I3W8N2
β-1,3-1,4-glucanase (BglA16), EC 3.2.1.73 - Neocallimastix patriciarum J11; GenBank AFK92916.1; UniProt I3W8N3
β-1,3-1,4-glucanase (BlgA51), EC 3.2.1.73 - Neocallimastix patriciarum J11; GenBank AFK92914.1; UniProt I3W8N1
lichenase (LicA), EC 3.2.1.73 - Orpinomyces sp. PC-2; GenBank AAD04192.1; UniProt O14412
endo-β-1,4-glycanase (ExoK;RNGR00010), EC 3.2.1.21 - Sinorhizobium fredii NGR234; GenBank AAQ87037.1; UniProt C3KLJ7, Q6W2I0
endo-β-1,3-1,4-glucanase (ExoK; SMb20955; SM_b20955), EC 3.2.1.6 - Sinorhizobium meliloti 1021; GenBank AAA16048.1; UniProt P33693